Lysine biosynthesis in Pontibacter korlensis X14 1T
Subsystem of EMBL GEMs Pontibacter korlensis X14 1T, a genome-scale metabolic model of Pontibacter korlensis X14 1T. It holds 3 reactions and 2 genes.
The model file names no subsystems; reactions are grouped by the subsystem or pathway that their identifiers have in BiGG, VMH, KEGG or MetaCyc, so a group may be only a fragment of its pathway.

- Acetyl-CoA + H2O + 2,3,4,5-Tetrahydrodipicolinate => CoA + N-Acetyl-L-2-amino-6-oxopimelate in the cytosol. L-2,3,4,5-tetrahydrodipicolinate N2-acetyltransferase (EC 2.3.1.89), encoded by WP_046308648.1.
- L-Glutamate + N-Acetyl-L-2-amino-6-oxopimelate <=> 2-Oxoglutarate + N6-Acetyl-LL-2,6-diaminoheptanedioate in the cytosol. E N-acetyl-L,L-diaminopimelate aminotransferase (EC 2.6.1.-), encoded by WP_046313827.1.
- H2O + N6-Acetyl-LL-2,6-diaminoheptanedioate <=> LL-2,6-Diaminoheptanedioate + Acetate in the cytosol. N-acetyl-L,L-diaminopimelate deacetylase (EC 3.5.1.47), no gene assigned.

Genes: WP_046313827.1, WP_046308648.1